L-kynurenine degradation in Endocarpon pusillum Z07020

Class: Amino-acid degradation. Proteins placed by automatic annotation (unreviewed entries).

Sub-pathway: L-alanine and anthranilate from L-kynurenine
Step 1 of 1: kynureninase (EC 3.7.1.3). Genes: BNA5 (EPUS_01838, U1HKM7)
  3-hydroxy-L-kynurenine + H2O = 3-hydroxyanthranilate + L-alanine + H(+) [RHEA:25143]
  L-kynurenine + H2O = anthranilate + L-alanine + H(+) [RHEA:16813]
